# beta-Alanine metabolism - Georgenia yuyongxinii
KEGG pathway gyu00410
Organism: Georgenia yuyongxinii (Prokaryotes > Bacteria > Actinomycetota > Georgenia)
The steps and any description are KEGG's general ones. This genome's genes are matched to them by orthology.
Class: Metabolism > Metabolism of other amino acids

[Reactions]
- Propanoyl-CoA <=> Propenoyl-CoA. Propanoyl-CoA + Oxygen <=> Propenoyl-CoA + Hydrogen peroxide (R12356, EC 1.3.3.6). Catalysed by acyl-CoA oxidase: FE374_17045.
- 3-Oxopropanoate => Acetyl-CoA. 3-Oxopropanoate + CoA + NAD+ <=> Acetyl-CoA + CO2 + NADH + H+ (R00705, EC 1.2.1.18, 1.2.1.27). Catalysed by malonate-semialdehyde dehydrogenase (acetylating) / methylmalonate-semialdehyde dehydrogenase: FE374_14575, FE374_15055.
- 3-Oxopropanoate => Acetyl-CoA. 3-Oxopropanoate + CoA + NADP+ <=> Acetyl-CoA + CO2 + NADPH + H+ (R00706, EC 1.2.1.18). Catalysed by malonate-semialdehyde dehydrogenase (acetylating) / methylmalonate-semialdehyde dehydrogenase: FE374_14575, FE374_15055.
- beta-Alanine <=> 3-Oxopropanoate. beta-Alanine + 2-Oxoglutarate <=> 3-Oxopropanoate + L-Glutamate (R00908, EC 2.6.1.19, 2.6.1.55). Catalysed by 4-aminobutyrate aminotransferase / (S)-3-amino-2-methylpropionate transaminase / 5-aminovalerate transaminase: gabT (FE374_10710); taurine---2-oxoglutarate transaminase: FE374_15050.
- beta-Alanine => Pantothenate. ATP + (R)-Pantoate + beta-Alanine <=> AMP + Diphosphate + Pantothenate (R02473, EC 6.3.2.1). Catalysed by pantoate--beta-alanine ligase: FE374_16475.
- L-Aspartate => beta-Alanine. L-Aspartate <=> beta-Alanine + CO2 (R00489, EC 4.1.1.11, 4.1.1.15). Catalysed by aspartate 1-decarboxylase: FE374_16470; glutamate decarboxylase: FE374_12430.
- 5,6-Dihydrouracil <=> 3-Ureidopropionate. 5,6-Dihydrouracil + H2O <=> 3-Ureidopropionate (R02269, EC 3.5.2.2). Catalysed by dihydropyrimidinase: hydA (FE374_05915), FE374_14545.
- 3-Ureidopropionate <=> beta-Alanine. 3-Ureidopropionate + H2O <=> beta-Alanine + CO2 + Ammonia (R00905, EC 3.5.1.6). Catalysed by beta-ureidopropionase: FE374_05910; beta-ureidopropionase / N-carbamoyl-L-amino-acid hydrolase: FE374_01080, FE374_07985.
- 3-Aminopropanal => beta-Alanine. 3-Aminopropanal + NAD+ + H2O <=> beta-Alanine + NADH + H+ (R00904, EC 1.2.1.3). Catalysed by aldehyde dehydrogenase (NAD+): FE374_00900, FE374_04930, FE374_14350.
- 4-Aminobutyraldehyde => 4-Aminobutanoate. 4-Aminobutyraldehyde + NAD+ + H2O <=> 4-Aminobutanoate + NADH + H+ (R02549, EC 1.2.1.19, 1.2.1.3). Catalysed by aldehyde dehydrogenase (NAD+): FE374_00900, FE374_04930, FE374_14350; aminobutyraldehyde dehydrogenase: FE374_00950.
- 1,3-Diaminopropane => 3-Aminopropanal. 1,3-Diaminopropane + Oxygen + H2O <=> 3-Aminopropanal + Ammonia + Hydrogen peroxide (R03139, EC 1.4.3.21). Catalysed by primary-amine oxidase: FE374_14330.
